# methionine cycle/metabolic pathway

Organism: Canis lupus familiaris
Source: Rat Genome Database Pathway Ontology annotations
Evidence codes: ISO sequence orthology

Those metabolic reactions involved in the synthesis (remethylation), utilization and/or degradation of methionine, an essential amino acid for humans. The cycle produces S-adenosylmethionine (AdoMet),  the major methyl donor for proteins, nucleic acids, lipids and other small molecules. The cycle also produces homocysteine (Hcy) which either regenerates methionine via the  remethylation pathway or leads to the synthesis of cysteine and derivatives via the transsulfuration pathway. Homocysteine and folate metabolic pathways are intimately related to the methionine cycle.

Genes annotated directly (41):
- AHCY (adenosylhomocysteinase): ISO from SMPDB; ISO PMID:11741948; ISO PMID:23073625
- AMD1 (adenosylmethionine decarboxylase 1): ISO from SMPDB; ISO PMID:2292587; ISO PMID:23073625
- AS3MT (arsenite methyltransferase): ISO PMID:11790780
- ASMT (acetylserotonin O-methyltransferase): ISO PMID:12198599
- BHMT (betaine--homocysteine S-methyltransferase): ISO from SMPDB; ISO PMID:15845641; ISO PMID:23073625
- CARM1 (coactivator associated arginine methyltransferase 1): ISO PMID:15866169
- COMT (catechol-O-methyltransferase): ISO PMID:12584150
- DNMT1 (DNA methyltransferase 1): ISO from SMPDB; ISO PMID:12473678; ISO PMID:22342103
- DNMT3A (DNA methyltransferase 3 alpha): ISO PMID:22342103
- DNMT3B (DNA methyltransferase 3 beta): ISO PMID:22342103
- DOT1L (DOT1 like histone lysine methyltransferase): ISO PMID:12628190
- EZH2 (enhancer of zeste 2 polycomb repressive complex 2 subunit): ISO PMID:22194015
- GAMT (guanidinoacetate N-methyltransferase): ISO PMID:15533043
- GNMT (glycine N-methyltransferase): ISO PMID:22342103
- HNMT (histamine N-methyltransferase): ISO PMID:11566133
- MAT1A (methionine adenosyltransferase 1A): ISO PMID:2292587; ISO PMID:23073625
- MAT2A (methionine adenosyltransferase 2A): ISO from SMPDB; ISO PMID:11099469; ISO PMID:23073625
- MAT2B (methionine adenosyltransferase 2B): ISO from SMPDB; ISO PMID:23073625
- MRM2 (mitochondrial rRNA methyltransferase 2): ISO PMID:11827451
- MTAP (methylthioadenosine phosphorylase): ISO from SMPDB; ISO PMID:2292587
- MTHFR (methylenetetrahydrofolate reductase): ISO from SMPDB; ISO PMID:11933257
- MTR (5-methyltetrahydrofolate-homocysteine methyltransferase): ISO from SMPDB; ISO PMID:15845641; ISO PMID:20814827
- MTRR (5-methyltetrahydrofolate-homocysteine methyltransferase reductase): ISO PMID:15979034
- NNMT (nicotinamide N-methyltransferase): ISO PMID:15922112
- PCMT1 (protein-L-isoaspartate (D-aspartate) O-methyltransferase): ISO PMID:8263531
- PEMT (phosphatidylethanolamine N-methyltransferase): ISO PMID:8344945
- PNMT (phenylethanolamine N-methyltransferase): ISO PMID:12438084
- PRMT1 (protein arginine methyltransferase 1): ISO PMID:15866169
- PRMT2 (protein arginine methyltransferase 2): ISO PMID:21074527
- PRMT3 (protein arginine methyltransferase 3): ISO PMID:21074527
- PRMT5 (protein arginine methyltransferase 5): ISO PMID:15866169
- PRMT6 (protein arginine methyltransferase 6): ISO PMID:15866169
- PRMT7 (protein arginine methyltransferase 7): ISO PMID:21074527
- RNMT (RNA guanine-7 methyltransferase): ISO PMID:11472630
- SETD7 (SET domain containing 7, histone lysine methyltransferase): ISO PMID:22194015
- SETDB1 (SET domain bifurcated histone lysine methyltransferase 1): ISO PMID:11959841
- SMS (spermine synthase): ISO PMID:23073625
- SMYD2 (SET and MYND domain containing 2): ISO PMID:22194015
- SRM (spermidine synthase): ISO from SMPDB; ISO PMID:23073625
- SUV39H1 (SUV39H1 histone lysine methyltransferase): ISO PMID:22194015
- SUV39H2 (SUV39H2 histone lysine methyltransferase): ISO PMID:22194015

Genes annotated directly: ISO from SMPDB (9):
CBS, CHDH, CTH, IL4I1, MARS1, MSRB2, MSRB3, MTFMT, SHMT1

Identifier: PW:0000048
Parent terms: is a hydrophobic amino acid metabolic pathway; part of S-adenosylmethionine homeostasis pathway
